A KEGG organism pathway
Organism: Rhodanobacter glycinis (Prokaryotes > Bacteria > other Gammaproteobacteria > Rhodanobacter)
Projected from a reference pathway through KEGG orthologs, so not all of it need apply to this organism.
Only part of this genome's gene assignments is listed here.

Interactions and regulation (reference wiring, genes placed by orthology):
Orthophosphate is linked to phoR (relation type not given).
phoR activates phoB by phosphorylation.
ntrC induces expression of glnA.

Genes:
ccoN (CS053_15610): cytochrome c oxidase cbb3-type subunit I [K00404; EC 7.1.1.9]
ccoO (CS053_15615): cytochrome c oxidase cbb3-type subunit II [K00405]
ccoP (CS053_15625): cytochrome c oxidase cbb3-type subunit III [K00406]
CS053_15620: cbb3-type cytochrome c oxidase subunit 3 [K00407]
petA (CS053_04430): ubiquinol-cytochrome c reductase iron-sulfur subunit [K00411; EC 7.1.1.8]
CS053_03770: protein-glutamate O-methyltransferase CheR [K00575; EC 2.1.1.80]
CS053_01840: acetyl-CoA C-acetyltransferase [K00626; EC 2.3.1.9]
CS053_01880: acetyl-CoA C-acyltransferase [K00626; EC 2.3.1.9]
CS053_06355: acetyl-CoA C-acyltransferase [K00626; EC 2.3.1.9]
CS053_14025: acetyl-CoA C-acetyltransferase [K00626; EC 2.3.1.9]
CS053_18255: acetyl-CoA C-acetyltransferase [K00626; EC 2.3.1.9]
glnD (CS053_13250): [protein-PII] uridylyltransferase [K00990; EC 2.7.7.59]
kdpA (CS053_13465): potassium-transporting ATPase potassium-binding subunit [K01546]
kdpB (CS053_13460): potassium-transporting ATPase ATP-binding subunit [K01547; EC 7.2.2.6]
kdpC (CS053_13450): potassium-transporting ATPase KdpC subunit [K01548]
glnA (CS053_00170): glutamine synthetase [K01915; EC 6.3.1.2]
CS053_02725: heme A synthase [K02259; EC 1.17.99.9]
cpaB (CS053_16125): pilus assembly protein CpaB [K02279]
CS053_16130: type II and III secretion system protein family protein [K02280]
dnaA (CS053_00575): chromosomal replication initiator protein [K02313]
CS053_16110: Flp family type IVb pilin [K02651]
CS053_17740: chemotaxis protein CheB [K03412; EC 3.1.1.61, 3.5.1.44]
csrA (CS053_07420): carbon storage regulator [K03563]
CS053_00985: DUF4880 domain-containing protein [K07165]
phoR (CS053_07455): two-component system, OmpR family, phosphate regulon sensor histidine kinase PhoR [K07636; EC 2.7.13.3]
phoB (CS053_07460): two-component system, OmpR family, phosphate regulon response regulator PhoB [K07657]
ntrC (CS053_18270): two-component system, NtrC family, nitrogen regulation response regulator GlnG [K07712]
CS053_15475: M15 family metallopeptidase [K08641; EC 3.4.13.22]
mprF (CS053_17605): phosphatidylglycerol lysyltransferase [K14205; EC 2.3.2.3]
CS053_15505: two-component system, OmpR family, sensor histidine kinase ChvG [K14980; EC 2.7.13.3]
CS053_09520: response regulator transcription factor [K20264]
CS053_04050: low molecular weight phosphotyrosine protein phosphatase [K25307; EC 3.1.3.48]

Name of this pathway: Two-component system - Rhodanobacter glycinis
KEGG pathway rgl02020
Class: Environmental Information Processing > Signal transduction
